Organism: Marchantia polymorpha
Source: MpolymorphaCyc enzyme list, placed on PMN pathways by enzyme name (computationally predicted pathway/genome database)

Reactions in order:
1. ATP + dCMP => ADP + dCDP (EC 2.7.4.25, 2.7.4.14, 2.7.4.13)
   enzyme: dCMP kinase, encoded by Mapoly0021s0126, Mapoly0015s0148, Mapoly0153s0020
2. ATP + dCDP => ADP + dCTP (EC 2.7.4.6)
   no enzyme is linked to this step in the database
3. ATP + dTMP => ADP + dTDP (EC 2.7.4.12, 2.7.4.13, 2.7.4.9)
   enzyme: dTMP kinase, encoded by Mapoly0001s0438
4. ATP + dTDP => ADP + dTTP (EC 2.7.4.6)
   no enzyme is linked to this step in the database

Genes (4): Mapoly0021s0126, Mapoly0015s0148, Mapoly0153s0020, Mapoly0001s0438

Pathway name: pyrimidine deoxyribonucleotide phosphorylation

Identifier: PWY-7197
Pathway class: Metabolic Clusters; Pyrimidine Nucleotide Salvage
Part of: superpathway of pyrimidine deoxyribonucleoside salvage
Evidence in the reference record: experimental

Summary (from the reference record of this pathway):
General Background Deoxyribonucleotides are synthesised de novo at the diphosphate level through reduction of the 2’-hydroxyl group of the corresponding ribonucleotides (see pyrimidine deoxyribonucleotides de novo biosynthesis I). This reduction is mediated by the key enzyme ribonucleoside-diphosphate reductase. The de novo synthesis of ribonucleotides is very expensive, and organisms have adapted to salvage potential precursors from their environment. Since nucleotides can not be imported into the cell due to the negative charge of the phosphate groups, salvage is limited to free bases and nucleosides. Salvage is very important for many types of organisms and cells. It has been shown that in quiescent or terminally differentiated mammalian cells, resting in the G0 phase, ribonucleotide reductase is not produced due to a block during transcription and the cells rely on salvage for deoxyribonucleotides for DNA repair [PMID 3044582, 1696835]. Similarly, the salvage pathway is the sole provider of deoxyribonucleotides to be used in DNA repair or mitochondrial DNA replication in G1 cells. Studies with the plant Arabidopsis thaliana showed that uracil salvage is necessary for early development [PMID 19563437] and that uridine salvage plays a crucial role in photoassimilate allocation and partioning [PMID 21828290]. The deoxyribonucleosides enter through the cell membrane by facilitated diffusion via a low affinity, high capacity, non-concentrative nucleoside carrier protein with a wide specificity, possessed by almost all animal cells [PMID 3048401]. The next step in the salvage pathway is the phosphorylation of the nucleosides to monophosphates. Once phosphorylation occurs, the nucleotides are trapped intracellularly due to their negative charge. About This Pathway As shown in the pathway pyrimidine deoxyribonucleosides salvage, the deoxyribonucleosides are imported into the cell and phosphorylated by deoxyribonucleoside kinases at the 5' position. The monophosphates are then phosphorylated further to form the triphosphates that are required for DNA synthesis, as described in this pathway. dTMP is phosphorylated to the diphosphate form by a specific dTMP kinase (EC 2.7.4.9), while dCMP is phosphorylated in eukaryotes by the bifunctional UMP/CMP kinase (EC 2.7.4.14) and in prokaryotes by a dedicated (d)CMP kinase (EC 2.7.4.25). Both diphosphates, dUDP and dCDP, are phosphorylated to the triphosphate forms by the broad-substrate range nucleoside-diphosphate kinase (EC 2.7.4.6).
